pentose phosphate pathway (non-oxidative branch)

Organism: Mimulus guttatus
Source: MguttatusCyc enzyme list, placed on PMN pathways by enzyme name (computationally predicted pathway/genome database)

Identifier: NONOXIPENT-PWY
Pathway class: Pentose Phosphate Pathways
Part of: pentose phosphate pathway
Linked pathways: D-ribulose 5-phosphate -> pentose phosphate pathway (oxidative branch) I
Evidence in the reference record: experimental

Summary (from the reference record of this pathway):
General Information: The pentose phosphate pathway is an alternative way of oxidizing glucose. This oxidation is coupled with NADPH synthesis. The pathway has two primary reaction sequences: the pentose phosphate pathway (oxidative branch) I and the pentose phosphate pathway (non-oxidative branch). In the former, β-D-glucose 6-phosphate is oxidized to D-ribulose 5-phosphate; this step is the source of reducing equivalents for biosynthesis reactions in the shape of NADPH. The subsequent non-oxidative portion (the branch represented here) represents a series of transaldolase and transketolase reactions, in which D-ribulose 5-phosphate is converted into β-D-fructofuranose 6-phosphate and D-glyceraldehyde 3-phosphate. As a result this pathway is a source of reducing power and is also important for the conversion of hexoses to pentoses. This pathway is usually understood to be cytosolic. However, it was shown in spinach that the complete set of pentose phosphate pathway enzymes could be found in the chloroplasts of leaf cells, whereas only enzymes covering the first two steps of the pathway could be found in the cytosol [PMID 12228497]. Additional information on the pathway and its enzymatic regulation can be found in.

Steps:
1. D-ribulose 5-phosphate <=> D-xylulose 5-phosphate (EC 5.1.3.1; RIBULP3EPIM-RXN)
   enzyme: ribulose-phosphate 3-epimerase, encoded by Migut.K01454, Migut.I00206
2. D-ribulose 5-phosphate <=> D-ribose 5-phosphate (EC 5.3.1.6; RIB5PISOM-RXN)
   enzyme: ribose-5-phosphate isomerase, encoded by Migut.L00759, Migut.E00408, Migut.M01940, Migut.N03150, Migut.N00303
3. D-ribose 5-phosphate + D-xylulose 5-phosphate <=> D-sedoheptulose 7-phosphate + D-glyceraldehyde 3-phosphate (EC 2.2.1.1; 1TRANSKETO-RXN)
   enzyme: transketolase, encoded by Migut.B01620, Migut.F01973
   follows step 1
4. D-sedoheptulose 7-phosphate + D-glyceraldehyde 3-phosphate <=> β-D-fructofuranose 6-phosphate + D-erythrose 4-phosphate (EC 2.2.1.2; TRANSALDOL-RXN)
   enzyme: transaldolase, encoded by Migut.K01049, Migut.E01048
5. D-erythrose 4-phosphate + D-xylulose 5-phosphate <=> β-D-fructofuranose 6-phosphate + D-glyceraldehyde 3-phosphate (EC 2.2.1.1; 2TRANSKETO-RXN)
   enzyme: transketolase, encoded by Migut.B01620, Migut.F01973

Genes (11): Migut.K01454, Migut.I00206, Migut.L00759, Migut.E00408, Migut.M01940, Migut.N03150, Migut.N00303, Migut.B01620, Migut.F01973, Migut.K01049, Migut.E01048
